MapMan bin: Secondary metabolism > terpenoids > mevalonate pathway > phosphomevalonate kinase
Species: Lonicera japonica
Database: MapMan bin assignment (PLAZA 5.0)
Identifier: 9.1.1.5
Parent bin: Secondary metabolism > terpenoids > mevalonate pathway

Genes assigned to this bin (1):
- Lj8C319G15
